Pathway: RNA degradation - Flavobacterium litorale
KEGG pathway flo03018
Organism: Flavobacterium litorale (Prokaryotes > Bacteria > Bacteroidota > Flavobacterium)
Genes are placed on KEGG's reference pathway by orthology. The organism may not use every step.
Class: Genetic Information Processing > Folding, sorting and degradation

Genes:
eno (K1I41_06740): phosphopyruvate hydratase [K01689; EC 4.2.1.11]
K1I41_06245: polyribonucleotide nucleotidyltransferase [K00962; EC 2.7.7.8]
K1I41_09905: DEAD/DEAH box helicase [K11927; EC 5.6.2.7]
K1I41_10615: DEAD/DEAH box helicase [K11927; EC 5.6.2.7]
rnr (K1I41_03905): ribonuclease R [K12573; EC 3.1.13.1]
K1I41_09755: DEAD/DEAH box helicase [K05592; EC 5.6.2.7]
K1I41_07015: RecQ family ATP-dependent DNA helicase [K03654; EC 5.6.2.4]
K1I41_12315: RecQ family ATP-dependent DNA helicase [K03654; EC 5.6.2.4]
rho (K1I41_08870): transcription termination factor Rho [K03628]
rny (K1I41_11945): ribonuclease Y [K18682; EC 3.1.-.-]
pfkA (K1I41_08790): 6-phosphofructokinase [K00850; EC 2.7.1.11]
dnaK (K1I41_08700): molecular chaperone DnaK [K04043]
groL (K1I41_06290): chaperonin GroEL [K04077; EC 5.6.1.7]
ppk1 (K1I41_09405): polyphosphate kinase 1 [K00937; EC 2.7.4.1]
K1I41_07750: CCA tRNA nucleotidyltransferase [K00974; EC 2.7.7.72, 3.1.3.-, 3.1.4.-]
